PRM1: predicted functional interactions
Reactome functional interaction network. Organism: Homo sapiens.

PRM1 has a predicted functional interaction (classifier score) with TNP1 (0.91).